Clusters of the STRING functional association network
Organism: Methanobacterium formicicum
Each line gives the genes, then the name.

arsA, BRM9_RS04620, cobY, BRM9_RS04630, BRM9_RS04635, BRM9_RS04640, BRM9_RS04645, uspA1, BRM9_RS04655, uspA2 -> Mixed, incl. Calcium channel activity, and UspA
BRM9_RS04620, cobY, BRM9_RS04630, BRM9_RS04635, BRM9_RS04640 -> Mixed, incl. MobA-like NTP transferase, and PRC-barrel domain
arsA, BRM9_RS04645, uspA1, BRM9_RS04655, uspA2 -> Calcium channel activity, and UspA
BRM9_RS00195, BRM9_RS00200, BRM9_RS00395, BRM9_RS00400, BRM9_RS12660 -> Mixed, incl. Amino acid transport, and RuvA domain 2-like
comE, comD, comC, comB, BRM9_RS09100, BRM9_RS09105, BRM9_RS09110, BRM9_RS09115, comA, BRM9_RS10075 -> Coenzyme M metabolic process, and F420-0:Gamma-glutamyl ligase
comE, comD, comC, comB, comA -> Coenzyme M metabolic process
mptE, BRM9_RS04330, atwA1, BRM9_RS04490, BRM9_RS04495, BRM9_RS04735, BRM9_RS04740, BRM9_RS04745, BRM9_RS04750, BRM9_RS04755, BRM9_RS04760, BRM9_RS12690, BRM9_RS04770, BRM9_RS04775, BRM9_RS04780, BRM9_RS04785, BRM9_RS04795, BRM9_RS04800, BRM9_RS07980, BRM9_RS09885, mptD -> Mixed, incl. Pteridine-containing compound biosynthetic process, and MTH1175 domain
mptE, BRM9_RS04735, BRM9_RS04740, BRM9_RS04745, BRM9_RS04750, BRM9_RS04755, BRM9_RS04760, BRM9_RS12690, BRM9_RS04770, BRM9_RS07980, BRM9_RS09885, mptD -> Mixed, incl. MTH1175 domain, and Pteridine-containing compound biosynthetic process
BRM9_RS04740, BRM9_RS04745, BRM9_RS04750, BRM9_RS04755, BRM9_RS04760 -> MTH1175 domain, and Anion-transporting ATPase
BRM9_RS04775, BRM9_RS04780, BRM9_RS04785, BRM9_RS04795, BRM9_RS04800 -> Mixed, incl. Methyl-coenzyme M reductase operon protein C, and TRAM domain
BRM9_RS03700, BRM9_RS03705, BRM9_RS04120, nadX, thgL -> Mixed, incl. Peptidase U32, and Guanylyltransferase activity
BRM9_RS00750, BRM9_RS00755, lysS, BRM9_RS12100, BRM9_RS01165, BRM9_RS01820, BRM9_RS02230, tgtA1, minD2, minD3, BRM9_RS02770, sepF, BRM9_RS02780, BRM9_RS03105, BRM9_RS03725, gspF, gspE, BRM9_RS04050, BRM9_RS04090, BRM9_RS04095, gspF2, BRM9_RS04105, BRM9_RS05580, BRM9_RS05585, BRM9_RS05590, BRM9_RS05595, tgtA2, nac, BRM9_RS05615, BRM9_RS05620, BRM9_RS05625, BRM9_RS05650, cpgS, BRM9_RS12255, BRM9_RS12270, BRM9_RS08305, BRM9_RS08525, BRM9_RS08640, BRM9_RS08865, BRM9_RS08980, BRM9_RS08985, BRM9_RS08990, ftsZ, BRM9_RS09220, BRM9_RS10035, BRM9_RS10045, pelA, BRM9_RS10055, BRM9_RS10080, BRM9_RS10495, BRM9_RS10500, BRM9_RS10535, BRM9_RS10565, BRM9_RS10925, BRM9_RS10930, BRM9_RS11640, BRM9_RS11865 -> Mostly uncharacterized, incl. Cell division, and Mur ligase, central
BRM9_RS00750, BRM9_RS00755, lysS, BRM9_RS12100, BRM9_RS01165, BRM9_RS02230, tgtA1, BRM9_RS03105, BRM9_RS03725, BRM9_RS05580, BRM9_RS05585, BRM9_RS05590, BRM9_RS05595, tgtA2, nac, BRM9_RS05615, BRM9_RS05620, BRM9_RS05625, BRM9_RS05650, cpgS, BRM9_RS12255, BRM9_RS12270, BRM9_RS08525, BRM9_RS08640, BRM9_RS08865, BRM9_RS08980, BRM9_RS08985, BRM9_RS08990, ftsZ, BRM9_RS09220, BRM9_RS10035, BRM9_RS10045, pelA, BRM9_RS10055, BRM9_RS10080, BRM9_RS10495, BRM9_RS10500, BRM9_RS10535, BRM9_RS10565, BRM9_RS11865 -> Mostly uncharacterized, incl. D-Glutamine and D-glutamate metabolism, and Transglutaminase/protease-like homologues
BRM9_RS02230, tgtA1, BRM9_RS03105, BRM9_RS03725, BRM9_RS05580, BRM9_RS05585, BRM9_RS05590, BRM9_RS05595, tgtA2, nac, BRM9_RS05615, BRM9_RS05620, BRM9_RS05625, BRM9_RS05650, cpgS, BRM9_RS12255, BRM9_RS12270, BRM9_RS08525, BRM9_RS08640, BRM9_RS08865, BRM9_RS08980, BRM9_RS08985, BRM9_RS08990, ftsZ, BRM9_RS09220, BRM9_RS10035, BRM9_RS10045, pelA, BRM9_RS10055, BRM9_RS10080, BRM9_RS10495, BRM9_RS10500, BRM9_RS10535, BRM9_RS10565, BRM9_RS11865 -> Mostly uncharacterized, incl. D-Glutamine and D-glutamate metabolism, and Queuine tRNA-ribosyltransferase
BRM9_RS02230, tgtA1, BRM9_RS03105, BRM9_RS03725, BRM9_RS05650, cpgS, BRM9_RS12255, BRM9_RS12270, BRM9_RS08525, BRM9_RS08640, BRM9_RS08865, BRM9_RS08980, BRM9_RS08985, BRM9_RS08990, ftsZ, BRM9_RS09220, BRM9_RS10035, BRM9_RS10045, pelA, BRM9_RS10055, BRM9_RS10080, BRM9_RS10535, BRM9_RS10565, BRM9_RS11865 -> Mixed, incl. D-Glutamine and D-glutamate metabolism, and Sortase E
BRM9_RS02230, tgtA1, BRM9_RS03105, BRM9_RS05650, cpgS, BRM9_RS12255, BRM9_RS12270, BRM9_RS08525, BRM9_RS08640, BRM9_RS08865, BRM9_RS08980, BRM9_RS08985, BRM9_RS08990, ftsZ, BRM9_RS09220, BRM9_RS10080, BRM9_RS10535, BRM9_RS10565, BRM9_RS11865 -> Mixed, incl. D-Glutamine and D-glutamate metabolism, and Sortase E
BRM9_RS02230, tgtA1, BRM9_RS03105, cpgS, BRM9_RS12255, BRM9_RS12270, BRM9_RS08525, BRM9_RS08640, BRM9_RS08865, BRM9_RS10080, BRM9_RS10535, BRM9_RS11865 -> Mixed, incl. Sortase E, and Transglutaminase/protease-like homologues
tgtA1, BRM9_RS12270, BRM9_RS08525, BRM9_RS10080, BRM9_RS10535 -> Sortase E, and Lipid modification
BRM9_RS03105, cpgS, BRM9_RS12255, BRM9_RS08640, BRM9_RS08865 -> Mixed, incl. Regulation of cell shape, and Cyclase activity
BRM9_RS05650, BRM9_RS08980, BRM9_RS08985, BRM9_RS08990, ftsZ, BRM9_RS09220, BRM9_RS10565 -> Mur ligase, central, and Cytokinesis
BRM9_RS05595, tgtA2, nac, BRM9_RS05615, BRM9_RS05620 -> Mixed, incl. UBA-like superfamily, and Queuine tRNA-ribosyltransferase
BRM9_RS01820, minD2, minD3, BRM9_RS02770, sepF, BRM9_RS02780, gspF, gspE, BRM9_RS04050, BRM9_RS04090, BRM9_RS04095, gspF2, BRM9_RS04105, BRM9_RS08305, BRM9_RS10925, BRM9_RS10930, BRM9_RS11640 -> Mixed, incl. ATP binding protein MinD, archaea, and Type II secretion system (T2SS), protein F
BRM9_RS01820, gspF, gspE, BRM9_RS04050, BRM9_RS04090, BRM9_RS04095, gspF2, BRM9_RS04105, BRM9_RS08305, BRM9_RS10925, BRM9_RS10930, BRM9_RS11640 -> Mixed, incl. Type II secretion system (T2SS), protein F, and Magnesium chelatase ChlI-like, catalytic domain
gspF, gspE, gspF2, BRM9_RS08305, BRM9_RS11640 -> Type II secretion system (T2SS), protein F, and Type II/IV secretion system protein
minD2, minD3, BRM9_RS02770, sepF, BRM9_RS02780 -> ATP binding protein MinD, archaea, and Cytokinesis
BRM9_RS00425, BRM9_RS00795, BRM9_RS00890, mop1, BRM9_RS01385, BRM9_RS01390, BRM9_RS01465, BRM9_RS12115, BRM9_RS01790, BRM9_RS01865, BRM9_RS02160, BRM9_RS02165, BRM9_RS02880, BRM9_RS03785, dmpI2, BRM9_RS03795, BRM9_RS12685, BRM9_RS03810, BRM9_RS04115, BRM9_RS04825, BRM9_RS04990, BRM9_RS05285, BRM9_RS05290, dmpI3, BRM9_RS05380, BRM9_RS05850, BRM9_RS05975, BRM9_RS06210, BRM9_RS06440, ehaR, BRM9_RS07920, BRM9_RS08260, BRM9_RS08685, BRM9_RS08835, BRM9_RS09465, BRM9_RS09470, BRM9_RS09475, BRM9_RS09515, BRM9_RS09520, BRM9_RS09525, BRM9_RS09780, BRM9_RS10945, BRM9_RS11220, BRM9_RS12365, BRM9_RS11770, BRM9_RS12370, BRM9_RS11960 -> Mostly uncharacterized, incl. Pectin lyase fold/virulence factor, and Liposaccharide metabolic process
BRM9_RS00425, BRM9_RS00795, BRM9_RS00890, mop1, BRM9_RS01385, BRM9_RS01390, BRM9_RS01465, BRM9_RS12115, BRM9_RS01790, BRM9_RS01865, BRM9_RS02160, BRM9_RS02165, BRM9_RS02880, BRM9_RS03785, dmpI2, BRM9_RS03795, BRM9_RS12685, BRM9_RS03810, BRM9_RS04115, BRM9_RS04825, BRM9_RS04990, BRM9_RS05285, BRM9_RS05290, dmpI3, BRM9_RS05380, BRM9_RS05850, BRM9_RS05975, BRM9_RS06210, BRM9_RS06440, ehaR, BRM9_RS07920, BRM9_RS08260, BRM9_RS08685, BRM9_RS08835, BRM9_RS09465, BRM9_RS09470, BRM9_RS09475, BRM9_RS09780, BRM9_RS10945, BRM9_RS11220, BRM9_RS11960 -> Mixed, incl. Pectin lyase fold/virulence factor, and Liposaccharide metabolic process
BRM9_RS00425, BRM9_RS00795, BRM9_RS00890, mop1, BRM9_RS01465, BRM9_RS01865, BRM9_RS02160, BRM9_RS02165, BRM9_RS02880, BRM9_RS03785, dmpI2, BRM9_RS03795, BRM9_RS12685, BRM9_RS03810, BRM9_RS04115, BRM9_RS04825, BRM9_RS04990, BRM9_RS05285, BRM9_RS05290, dmpI3, BRM9_RS05380, BRM9_RS05850, BRM9_RS05975, BRM9_RS06210, BRM9_RS06440, ehaR, BRM9_RS07920, BRM9_RS08260, BRM9_RS08835, BRM9_RS09780, BRM9_RS10945, BRM9_RS11220, BRM9_RS11960 -> Mostly uncharacterized, incl. Pectin lyase fold, and Tautomerase enzyme
BRM9_RS00425, BRM9_RS00795, BRM9_RS00890, BRM9_RS01465, BRM9_RS02160, BRM9_RS02165, BRM9_RS02880, BRM9_RS03785, BRM9_RS03810, BRM9_RS04115, BRM9_RS04825, BRM9_RS04990, BRM9_RS05285, BRM9_RS05290, BRM9_RS05380, BRM9_RS05850, BRM9_RS05975, BRM9_RS06210, BRM9_RS06440, ehaR, BRM9_RS07920, BRM9_RS08260, BRM9_RS08835, BRM9_RS09780, BRM9_RS10945, BRM9_RS11220, BRM9_RS11960 -> Mostly uncharacterized, incl. Pectin lyase fold, and Cellular polysaccharide metabolic process
BRM9_RS00425, BRM9_RS00795, BRM9_RS00890, BRM9_RS01465, BRM9_RS02880, BRM9_RS03785, BRM9_RS03810, BRM9_RS04115, BRM9_RS04990, BRM9_RS05285, BRM9_RS05290, BRM9_RS05380, BRM9_RS05850, BRM9_RS05975, BRM9_RS06210, BRM9_RS06440, ehaR, BRM9_RS08260, BRM9_RS08835, BRM9_RS09780, BRM9_RS11220 -> Mixed, incl. Pectin lyase fold, and Cellular polysaccharide metabolic process
BRM9_RS00425, BRM9_RS00890, BRM9_RS02880, BRM9_RS03785, BRM9_RS05285, BRM9_RS05290, BRM9_RS05380, BRM9_RS05850, BRM9_RS05975, BRM9_RS08835, BRM9_RS09780 -> Mixed, incl. AP-2 complex subunit mu, C-terminal superfamily, and Cellular polysaccharide metabolic process
BRM9_RS00890, BRM9_RS05380, BRM9_RS05850, BRM9_RS05975, BRM9_RS09780 -> Cellular polysaccharide metabolic process, and Transcription regulator TrmB, N-terminal
BRM9_RS00795, BRM9_RS01465, BRM9_RS03810, BRM9_RS04115, BRM9_RS04990, BRM9_RS06210, BRM9_RS06440, ehaR, BRM9_RS08260, BRM9_RS11220 -> Mixed, incl. tRNA-binding domain, and HIGH Nucleotidyl Transferase
BRM9_RS01465, BRM9_RS03810, BRM9_RS04115, BRM9_RS04990, BRM9_RS06210 -> Mixed, incl. tRNA-binding domain, and HIGH Nucleotidyl Transferase
BRM9_RS02160, BRM9_RS02165, BRM9_RS04825, BRM9_RS07920, BRM9_RS10945, BRM9_RS11960 -> Mixed, incl. CAAX-box protein processing, and LexA-binding, inner membrane-associated putative hydrolase
mop1, BRM9_RS01865, dmpI2, BRM9_RS03795, BRM9_RS12685, dmpI3 -> Mixed, incl. Tautomerase enzyme, and TOBE domain
BRM9_RS01385, BRM9_RS01390, BRM9_RS08685, BRM9_RS09465, BRM9_RS09470, BRM9_RS09475 -> Lipid A metabolic process, and Polymorphic outer membrane protein repeat
BRM9_0062, BRM9_RS00315, BRM9_RS00320, BRM9_RS12070, BRM9_RS00330, BRM9_RS00460, BRM9_RS00470, BRM9_RS01795, BRM9_RS01800, BRM9_RS01805, BRM9_RS01810, BRM9_RS02145, BRM9_RS02150, BRM9_RS02245, BRM9_RS02250, BRM9_RS02255, BRM9_RS02260, BRM9_RS02265, BRM9_RS02270, BRM9_RS02275, BRM9_RS02640, BRM9_RS02845, BRM9_RS02940, BRM9_RS04315, BRM9_RS04840, BRM9_RS04845, BRM9_RS12210, BRM9_RS06310, BRM9_RS06625, BRM9_RS07290, BRM9_RS09175, BRM9_RS09180, heR, BRM9_RS09190, BRM9_RS09420, BRM9_RS09430, BRM9_RS09435, BRM9_RS09440, BRM9_RS09445, BRM9_RS09480, BRM9_RS09900, BRM9_RS10185, BRM9_RS10190, BRM9_RS11310, BRM9_RS11385, BRM9_RS11970, BRM9_RS11975, BRM9_RS11980 -> Mostly uncharacterized, incl. Purine metabolism, and Domain of unknown function
BRM9_0062, BRM9_RS00315, BRM9_RS00320, BRM9_RS12070, BRM9_RS00330, BRM9_RS00460, BRM9_RS00470, BRM9_RS02145, BRM9_RS02150, BRM9_RS02245, BRM9_RS02250, BRM9_RS02255, BRM9_RS02260, BRM9_RS02265, BRM9_RS02270, BRM9_RS02275, BRM9_RS02640, BRM9_RS02845, BRM9_RS02940, BRM9_RS04315, BRM9_RS04840, BRM9_RS04845, BRM9_RS12210, BRM9_RS06310, BRM9_RS06625, BRM9_RS07290, BRM9_RS09420, BRM9_RS09430, BRM9_RS09435, BRM9_RS09440, BRM9_RS09445, BRM9_RS09480, BRM9_RS09900, BRM9_RS10185, BRM9_RS10190, BRM9_RS11310, BRM9_RS11385, BRM9_RS11970, BRM9_RS11975, BRM9_RS11980 -> Mostly uncharacterized, incl. HIT-like domain, and Protein of unknown function DUF4013
BRM9_RS02145, BRM9_RS02150, BRM9_RS02245, BRM9_RS02250, BRM9_RS02255, BRM9_RS02260, BRM9_RS02265, BRM9_RS02270, BRM9_RS02275, BRM9_RS02640, BRM9_RS02845, BRM9_RS02940, BRM9_RS04315, BRM9_RS04840, BRM9_RS04845, BRM9_RS12210, BRM9_RS06310, BRM9_RS06625, BRM9_RS07290, BRM9_RS09420, BRM9_RS09430, BRM9_RS09435, BRM9_RS09440, BRM9_RS09445, BRM9_RS09480, BRM9_RS09900, BRM9_RS11310, BRM9_RS11385, BRM9_RS11970, BRM9_RS11975, BRM9_RS11980 -> Mostly uncharacterized, incl. Protein of unknown function DUF4013, and Cellular transition metal ion homeostasis
